# Pyrimidine metabolism - Marivirga arenosa
KEGG pathway marp00240
Organism: Marivirga arenosa (Prokaryotes > Bacteria > Bacteroidota > Marivirga)
Genes are placed on KEGG's reference pathway by orthology. The organism may not use every step.
Only part of this genome's gene assignments is listed here.
Class: Metabolism > Nucleotide metabolism

[Reactions]
* L-Glutamine => Carbamoyl phosphate. 2 ATP + L-Glutamine + HCO3- + H2O <=> 2 ADP + Orthophosphate + L-Glutamate + Carbamoyl phosphate (R00575, EC 6.3.5.5). Catalysed by carbamoyl-phosphate synthase large subunit: carB (QYS47_09010); carbamoyl-phosphate synthase small subunit: carA (QYS47_30145).
* Orotate + 5-Phospho-alpha-D-ribose 1-diphosphate <=> Orotidine 5'-phosphate. Orotidine 5'-phosphate + Diphosphate <=> Orotate + 5-Phospho-alpha-D-ribose 1-diphosphate (R01870, EC 2.4.2.10). Catalysed by orotate phosphoribosyltransferase: pyrE (QYS47_04225).
* Orotidine 5'-phosphate => UMP. Orotidine 5'-phosphate <=> UMP + CO2 (R00965, EC 4.1.1.23). Catalysed by orotidine-5'-phosphate decarboxylase: pyrF (QYS47_15740).
* dUTP => dUMP. dUTP + H2O <=> dUMP + Diphosphate (R02100, EC 3.6.1.23). Catalysed by dUTP diphosphatase: dut (QYS47_20065).
* UMP <=> UDP. ATP + UMP <=> ADP + UDP (R00158, EC 2.7.4.22). Catalysed by uridylate kinase: pyrH (QYS47_07275).
* Uracil => UMP. UMP + Diphosphate <=> Uracil + 5-Phospho-alpha-D-ribose 1-diphosphate (R00966, EC 2.4.2.9). Catalysed by uracil phosphoribosyltransferase: upp (QYS47_10245).
* UMP => Uridine. UMP + H2O <=> Uridine + Orthophosphate (R00963, EC 3.1.3.5). Catalysed by 5'/3'-nucleotidase: surE (QYS47_23075).
* dUMP => Deoxyuridine. dUMP + H2O <=> Deoxyuridine + Orthophosphate (R02102, EC 3.1.3.5). Catalysed by 5'/3'-nucleotidase: surE.
* dTMP => Thymidine. dTMP + H2O <=> Thymidine + Orthophosphate (R01569, EC 3.1.3.5). Catalysed by 5'/3'-nucleotidase: surE.
* CMP => Cytidine. CMP + H2O <=> Cytidine + Orthophosphate (R00511, EC 3.1.3.5). Catalysed by 5'/3'-nucleotidase: surE.
* CMP <=> CDP. ATP + CMP <=> ADP + CDP (R00512, EC 2.7.4.25). Catalysed by CMP/dCMP kinase: cmk (QYS47_17685).
* dCMP => Deoxycytidine. dCMP + H2O <=> Deoxycytidine + Orthophosphate (R01664, EC 3.1.3.5). Catalysed by 5'/3'-nucleotidase: surE.
* dCMP <=> dCDP. ATP + dCMP <=> ADP + dCDP (R01665, EC 2.7.4.25). Catalysed by CMP/dCMP kinase: cmk.
* Deoxycytidine => Deoxyuridine. Deoxycytidine + H2O <=> Deoxyuridine + Ammonia (R02485, EC 3.5.4.5). Catalysed by cytidine deaminase: cdd (QYS47_33930).
* Cytidine => Uridine. Cytidine + H2O <=> Uridine + Ammonia (R01878, EC 3.5.4.5). Catalysed by cytidine deaminase: cdd.
* 3'-UMP => Uridine. 3'-UMP + H2O <=> Uridine + Orthophosphate (R01877, EC 3.1.3.6). Catalysed by 5'/3'-nucleotidase: surE.
* 3'-CMP => Cytidine. 3'-CMP + H2O <=> Cytidine + Orthophosphate (R02370, EC 3.1.3.6). Catalysed by 5'/3'-nucleotidase: surE.
